A KEGG organism pathway
Organism: Rhizobium hidalgonense (Prokaryotes > Bacteria > Alphaproteobacteria > Rhizobium)
The steps and any description are KEGG's general ones. This genome's genes are matched to them by orthology.

Reactions
Digalactosylceramide => Galactosylceramide. Digalactosylceramide + H2O <=> Galactosylceramide + D-Galactose (R04019, EC 3.2.1.22). Catalysed by alpha-galactosidase: FFM81_031025, FFM81_031050.
Lactosylceramide => Glucosylceramide. Lactosylceramide + H2O <=> Glucosylceramide + D-Galactose (R03355, EC 3.2.1.23). Catalysed by beta-galactosidase: FFM81_002430.
Gangliotriaosylceramide-II3 sulfate => Lactosylceramide sulfate. Gangliotriaosylceramide-II3 sulfate + H2O <=> Lactosylceramide sulfate + N-Acetyl-D-galactosamine (R12963, EC 3.2.1.52). Catalysed by hexosaminidase: FFM81_002525, FFM81_029765.
Globoside => alpha-D-Galactosyl-(1->4)-beta-D-galactosyl-(1->4)-beta-D-glucosyl-(1<->1)-ceramide. alpha-D-Galactosyl-(1->4)-beta-D-galactosyl-(1->4)-beta-D-glucosyl-(1<->1)-ceramide + N-Acetyl-D-galactosamine <=> Globoside + H2O (R04184, EC 3.2.1.52). Catalysed by hexosaminidase: FFM81_002525, FFM81_029765.
alpha-D-Galactosyl-(1->4)-beta-D-galactosyl-(1->4)-beta-D-glucosyl-(1<->1)-ceramide => Lactosylceramide. alpha-D-Galactosyl-(1->4)-beta-D-galactosyl-(1->4)-beta-D-glucosyl-(1<->1)-ceramide + H2O <=> D-Galactose + Lactosylceramide (R03618, EC 3.2.1.22). Catalysed by alpha-galactosidase: FFM81_031025, FFM81_031050.
N-Acetyl-D-galactosaminyl-(N-acetylneuraminyl)-D-galactosyl-D-glucosylceramide => GM3. N-Acetyl-D-galactosaminyl-(N-acetylneuraminyl)-D-galactosyl-D-glucosylceramide + H2O <=> GM3 + N-Acetyl-D-galactosamine (R04586, EC 3.2.1.52). Catalysed by hexosaminidase: FFM81_002525, FFM81_029765.
GA2 => Lactosylceramide. GA2 + H2O <=> Lactosylceramide + N-Acetyl-D-galactosamine (R03492, EC 3.2.1.52). Catalysed by hexosaminidase: FFM81_002525, FFM81_029765.

Compounds on the reference map, across all species
L-Serine; Palmitoyl-CoA; N-Acylsphingosine; Sphingosine; Ethanolamine phosphate; Sphingomyelin; Sphinganine; Sphinganine 1-phosphate; Glucosylceramide; Lactosylceramide; Psychosine; Galactosylceramide; 3-Dehydrosphinganine; Ceramide 1-phosphate; D-Glucosylsphingosine; Globoside; Lactosylceramide sulfate; Sphingosyl-phosphocholine; GM3; alpha-D-Galactosyl-(1->4)-beta-D-galactosyl-(1->4)-beta-D-glucosyl-(1<->1)-ceramide; N-Acetyl-D-galactosaminyl-(N-acetylneuraminyl)-D-galactosyl-D-glucosylceramide; D-Galactosyl-N-acetyl-D-galactosaminyl-(N-acetylneuraminyl)-D-galactosyl-D-glucosylceramide; Ceramide 2-aminoethylphosphonate; Ceramide phosphoethanolamine; Sphingosine 1-phosphate; Sulfatide; Digalactosylceramide; Digalactosylceramide sulfate; GM4; GA2; GA1; Dihydroceramide; Phytosphingosine; Phytoceramide; Gangliotriaosylceramide-II3 sulfate

This pathway is Sphingolipid metabolism - Rhizobium hidalgonense.
KEGG pathway rhid00600
Class: Metabolism > Lipid metabolism

Related pathways
Glycine, serine and threonine metabolism
